Flagellar assembly - Streptococcus pseudopneumoniae
KEGG pathway std02040
Organism: Streptococcus pseudopneumoniae (Prokaryotes > Bacteria > Bacilli > Streptococcus)
Derived from the reference map by orthology, which does not show that the pathway is active here.
Class: Cellular Processes > Cell motility

[Genes]
SPPN_01385: ABC transporter substrate-binding protein - amino acid transport [K02424]
SPPN_05190: RNA polymerase sigma factor RpoD [K03086]
